LPS O-antigen biosynthesis in Ectopseudomonas guguanensis

Class: Bacterial outer membrane biogenesis. Proteins placed by automatic annotation (unreviewed entries).

Member: dTDP-4-dehydrorhamnose reductase (EC 1.1.1.133). Genes: SAMN05216213_104230 (A0A1H0TNW4), SAMN05216213_106202 (A0A1H0W301), SAMN05216213_11261 (A0A1H0XBR3)
  dTDP-beta-L-rhamnose + NADP(+) = dTDP-4-dehydro-beta-L-rhamnose + NADPH + H(+) [RHEA:21796]
